# Cornified envelope formation - Perognathus longimembris pacificus (Pacific pocket mouse)
KEGG pathway plop04382
Organism: Perognathus longimembris pacificus (Pacific pocket mouse) (Eukaryotes > Animals > Mammals > Rodents)
Projected from a reference pathway through KEGG orthologs, so not all of it need apply to this organism.
Class: Organismal Systems > Development and regeneration

Interactions and regulation (reference wiring, genes placed by orthology):
Ultra-long-chain omega-hydroxy fatty acid binds the complex of Krt78 group (Krt78, Krt79, Krt1, Krt2, Krt74, Krt82, Krt84, Krt8, Krt77, Krt4, Krt5, Krt6a, Krt71, Krt7, Krt80, 125348525 [KRT2], 125354691 [KRT2], 125354699 [KRT2], 125354733 [KRT2], 125364362 [KRT2], 125364394 [KRT2], 125364417 [KRT2], 125364423 [KRT2], 125364437 [KRT2], 125364445 [KRT2], 125364458 [KRT2], 125364468 [KRT2]) + Dsg1 group (Dsg1, Dsg3, Dsg4, 125363998 [DSG2]).

Genes:
Sptlc1 (125347761): serine palmitoyltransferase [K00654; EC 2.3.1.50]
Sptlc3 (125353709): serine palmitoyltransferase [K00654; EC 2.3.1.50]
Sptlc2 (125363661): serine palmitoyltransferase [K00654; EC 2.3.1.50]
Ugcg (125346497): ceramide glucosyltransferase [K00720; EC 2.4.1.80]
Gba1 (125359141): glucosylceramidase [K01201; EC 3.2.1.45]
Furin (125368028): furin isoform X1 [K01349; EC 3.4.21.75]
Capn1 (125361658): calpain-1 catalytic subunit [K01367; EC 3.4.22.52]
Blmh (125365466): bleomycin hydrolase [K01372; EC 3.4.22.40]
Hal (125359956): histidine ammonia-lyase [K01745; EC 4.3.1.3]
Ppp2r1a (125339058): serine/threonine-protein phosphatase 2A 65 kDa regulatory subunit A alpha isoform [K03456]
Ppp2r1b (125349569): serine/threonine-protein phosphatase 2A 65 kDa regulatory subunit A beta isoform [K03456]
Ppp2r2a (125339250): serine/threonine-protein phosphatase 2A 55 kDa regulatory subunit B alpha isoform isoform X1 [K04354]
Ppp2r2b (125340030): serine/threonine-protein phosphatase 2A 55 kDa regulatory subunit B beta isoform isoform X1 [K04354]
Ppp2r2d (125345937): serine/threonine-protein phosphatase 2A 55 kDa regulatory subunit B delta isoform isoform X1 [K04354]
Ppp2r2c (125364547): LOW QUALITY PROTEIN: protein phosphatase 2, regulatory subunit B, gamma [K04354]
Ppp2cb (125339471): serine/threonine-protein phosphatase 2A catalytic subunit beta isoform [K04382; EC 3.1.3.16]
Ppp2ca (125342175): serine/threonine-protein phosphatase 2A catalytic subunit alpha isoform [K04382; EC 3.1.3.16]
Kdsr (125363769): 3-dehydrosphinganine reductase [K04708; EC 1.1.1.102]
Tgm3 (125353717): transglutaminase 3 [K05620; EC 2.3.2.13]
Tgm5 (125340787): transglutaminase 5 [K05622; EC 2.3.2.13]
Abca12 (125349910): ATP-binding cassette, subfamily A (ABC1), member 12 [K05646]
Tjp1 (125367999): tight junction protein ZO-1 isoform X1 [K05701]
125339492: claudin-22-like [K06087]
125339493: putative claudin-24 [K06087]
Cldn23 (125339631): claudin-23 [K06087]
Cldn6 (125340566): claudin-6 [K06087]
125340567: claudin-6 [K06087]
Cldn9 (125340568): claudin-9 [K06087]
Cldn18 (125342672): claudin-18 [K06087]
Cldn2 (125344327): claudin-2 [K06087]
Cldn12 (125346985): claudin-12 isoform X1 [K06087]
Cldn25 (125347795): putative claudin-25 [K06087]
Cldn10 (125348165): claudin-10 isoform X1 [K06087]
Cldn5 (125349375): claudin-5 [K06087]
Cldn14 (125351177): claudin-14 [K06087]
Cldn8 (125351224): claudin-8 [K06087]
Cldn17 (125351225): claudin-17 [K06087]
Cldn16 (125351877): claudin-16 isoform X1 [K06087]
Cldn1 (125351878): claudin-1 [K06087]
Cldn11 (125351988): claudin-11 [K06087]
Cldn19 (125355010): claudin-19 [K06087]
Cldn3 (125355124): claudin-3 [K06087]
Cldn20 (125357432): LOW QUALITY PROTEIN: claudin-20 [K06087]
Cldn7 (125365249): claudin-7 [K06087]
Cldn15 (125367872): claudin-15 [K06087]
Cldn4 (125368338): claudin-4 [K06087]
Ocln (125367457): occludin [K06088]
Col4a6 (125343870): collagen alpha-6(IV) chain isoform X1 [K06237]
Col4a5 (125344255): collagen alpha-5(IV) chain isoform X1 [K06237]
Col4a1 (125348106): collagen alpha-1(IV) chain isoform X1 [K06237]
Col4a2 (125348107): LOW QUALITY PROTEIN: collagen alpha-2(IV) chain [K06237]
Col4a4 (125350237): collagen alpha-4(IV) chain isoform X1 [K06237]
Col4a3 (125350238): collagen alpha-3(IV) chain isoform X1 [K06237]
Lama5 (125353773): LOW QUALITY PROTEIN: laminin subunit alpha-5 [K06240]
Lama3 (125363903): laminin subunit alpha-3 isoform X1 [K06240]
Lamb3 (125359631): laminin subunit beta-3 isoform X1 [K06244]
Lamc2 (125359512): laminin subunit gamma-2 [K06246]
Itga6 (125350555): integrin alpha-6 isoform X1 [K06485]
Itgb4 (125365686): integrin beta-4 isoform X1 [K06525]
Dsg1 (125363989): desmoglein 1 [K07596]
125363998: desmoglein-2-like [K07597]
Dsg3 (125363999): desmoglein 3 [K07598]
Dsg4 (125363923): desmoglein 4 [K07599]
Dsc1 (125363899): desmocollin 1 [K07600]
Col17a1 (125346082): collagen type XVII alpha [K07603]
125345137: LOW QUALITY PROTEIN: keratin, type I cytoskeletal 24-like [K07604]
Krt18 (125364324): keratin, type I cytoskeletal 18 [K07604]
125365239: keratin, type I cytoskeletal 28-like [K07604]
Krt27 (125365240): keratin, type I cytoskeletal 27 [K07604]
Krt9 (125365310): LOW QUALITY PROTEIN: keratin, type I cytoskeletal 9 [K07604]
Krt15 (125365311): keratin, type I cytoskeletal 15 isoform X1 [K07604]
Krt36 (125365312): keratin, type I cuticular Ha6 [K07604]
Krt35 (125365313): keratin, type I cuticular Ha5 isoform X1 [K07604]
Krt32 (125365315): keratin, type I cuticular Ha2 [K07604]
Krt14 (125365316): keratin, type I cytoskeletal 14 isoform X1 [K07604]
125365317: keratin, type I cytoskeletal 19 [K07604]
Krt20 (125365319): keratin, type I cytoskeletal 20 [K07604]
Krt23 (125365320): keratin, type I cytoskeletal 23 [K07604]
Krt16 (125365321): keratin, type I cytoskeletal 16 [K07604]
Krt17 (125365322): keratin, type I cytoskeletal 17 [K07604]
Krt13 (125365323): keratin, type I cytoskeletal 13 [K07604]
125365329: keratin, type I cuticular Ha4 [K07604]
125365332: keratin, type I cuticular Ha1 [K07604]
125365339: keratin, type I cuticular Ha3-I [K07604]
Krt10 (125365430): keratin, type I cytoskeletal 10 [K07604]
Krt25 (125365486): keratin, type I cytoskeletal 25 [K07604]
Krt12 (125365498): keratin, type I cytoskeletal 12 [K07604]
Krt26 (125365566): keratin, type I cytoskeletal 26 [K07604]
Krt24 (125366261): keratin, type I cytoskeletal 24 [K07604]
Krt39 (125366262): keratin, type I cytoskeletal 39 [K07604]
Krt40 (125366263): keratin, type I cytoskeletal 40 [K07604]
125366271: keratin, type I cuticular Ha3-II-like [K07604]
125366272: keratin, type I cytoskeletal 42 [K07604]
125348525: LOW QUALITY PROTEIN: keratin, type II cuticular Hb5-like [K07605]
Krt78 (125354671): keratin, type II cytoskeletal 78 [K07605]
Krt79 (125354675): keratin, type II cytoskeletal 79 [K07605]
Krt1 (125354678): keratin, type II cytoskeletal 1 [K07605]
Krt2 (125354683): keratin, type II cytoskeletal 2 epidermal isoform X1 [K07605]
125354691: keratin, type II cytoskeletal 73 [K07605]
125354699: keratin, type II cytoskeletal 72-like isoform X1 [K07605]
Krt74 (125354709): keratin, type II cytoskeletal 74 [K07605]
Krt82 (125354716): keratin, type II cuticular Hb2 [K07605]
Krt84 (125354723): keratin, type II cuticular Hb4 isoform X1 [K07605]
125354733: keratin, type II cuticular Hb6 [K07605]
Krt8 (125364308): keratin, type II cytoskeletal 8 [K07605]
Krt77 (125364340): keratin, type II cytoskeletal 1b isoform X1 [K07605]
125364362: keratin, type II cytoskeletal 2 oral-like isoform X1 [K07605]
Krt4 (125364369): keratin, type II cytoskeletal 4 [K07605]
Krt5 (125364389): keratin, type II cytoskeletal 5 [K07605]
125364394: keratin, type II cytoskeletal 6A isoform X1 [K07605]
Krt6a (125364404): keratin, type II cytoskeletal 6A [K07605]
Krt71 (125364410): keratin, type II cytoskeletal 71 [K07605]
125364417: keratin, type II cytoskeletal 75 [K07605]
125364423: keratin, type II cytoskeletal 5-like [K07605]
125364437: keratin, type II cuticular Hb5 isoform X1 [K07605]
125364445: keratin, type II cuticular Hb1 [K07605]
Krt7 (125364453): keratin, type II cytoskeletal 7 [K07605]
125364458: keratin, type II cuticular Hb1-like [K07605]
125364468: keratin, type II cuticular Hb1-like [K07605]
Krt80 (125364472): keratin, type II cytoskeletal 80 [K07605]
Alox12b (125365601): LOW QUALITY PROTEIN: arachidonate 12-lipoxygenase, 12R-type [K08021; EC 1.13.11.-]
Prss8 (125340381): prostasin [K08664; EC 3.4.21.-]
St14 (125349458): suppressor of tumorigenicity protein 14 [K08670; EC 3.4.21.109]
Pcsk6 (125368205): proprotein convertase subtilisin/kexin type 6 [K08672; EC 3.4.21.-]
Ephx2 (125339453): bifunctional epoxide hydrolase 2 [K08726; EC 3.3.2.10, 3.1.3.76]
Slc27a1 (125348900): solute carrier family 27 (fatty acid transporter), member 1/4 [K08745; EC 6.2.1.-]
Slc27a4 (125349696): solute carrier family 27 (fatty acid transporter), member 1/4 [K08745; EC 6.2.1.-]
Jup (125365560): junction plakoglobin [K10056]
Elovl1 (125355031): elongation of very long chain fatty acids protein 1 [K10247; EC 2.3.1.199]
Elovl4 (125357629): elongation of very long chain fatty acids protein 4 [K10249; EC 2.3.1.199]
Dsp (125353085): desmoplakin isoform X1 [K10381]
Dst (125352468): dystonin isoform X1 [K10382]
Evpl (125366033): envoplakin [K10383]
Flg (125360198): filaggrin [K10384]
Loricrin (125360023): loricrin [K10385]
Ppl (125340278): periplakin isoform X1 [K10386]
Pkp1 (125359335): plakophilin-1 [K10387]
Plec (125360549): LOW QUALITY PROTEIN: plectin [K10388]
Ppp2r3a (125342663): serine/threonine-protein phosphatase 2A regulatory subunit B'' subunit alpha isoform X1 [K11583]
Ppp2r3c (125363344): serine/threonine-protein phosphatase 2A regulatory subunit B'' subunit gamma isoform X1 [K11583]
Ppp2r5d (125352573): serine/threonine-protein phosphatase 2A 56 kDa regulatory subunit delta isoform isoform X1 [K11584]
Ppp2r5a (125359169): serine/threonine-protein phosphatase 2A 56 kDa regulatory subunit alpha isoform [K11584]
Ppp2r5b (125361732): serine/threonine-protein phosphatase 2A 56 kDa regulatory subunit beta isoform [K11584]
Ppp2r5e (125363404): serine/threonine-protein phosphatase 2A 56 kDa regulatory subunit epsilon isoform isoform X1 [K11584]
Ppp2r5c (125363454): serine/threonine-protein phosphatase 2A 56 kDa regulatory subunit gamma isoform isoform X1 [K11584]
Pkp2 (125366440): plakophilin-2 [K12642]
Abhd5 (125342455): abhydrolase domain-containing protein 5 [K13699; EC 2.3.1.51]
Col7a1 (125342599): collagen type VII alpha [K16628]
Pnpla1 (125353506): omega-hydroxyceramide transacylase [K16813; EC 2.3.1.296]
Gba2 (125339696): non-lysosomal glucosylceramidase [K17108; EC 3.2.1.45]
S100a10 (125359630): protein S100-A10 [K17274]
Tchh (125360202): trichohyalin [K18626]
Aloxe3 (125365465): hydroperoxide isomerase ALOXE3 [K18684; EC 4.2.1.152, 5.4.4.7]
125360047: protein S100-A7 [K21126]
S100a8 (125360051): protein S100-A8 [K21127]
125344872: protein S100-A9-like [K21128]
125344873: protein S100-A9-like [K21128]
125344876: protein S100-A9-like [K21128]
Ephx3 (125348870): epoxide hydrolase 3 [K22368; EC 3.3.2.10]
Cdsn (125352777): corneodesmosin [K23457]
S100a1 (125359023): protein S100-A1 [K23758]
S100a2 (125360046): protein S100-A2 [K23759]
S100a3 (125360045): protein S100-A3 [K23760]
S100a4 (125360044): protein S100-A4 [K23761]
S100a5 (125360048): protein S100-A5 [K23762]
S100a6 (125360033): protein S100-A6 [K23764]
S100a13 (125359022): protein S100-A11/13 [K23765]
S100a11 (125359904): protein S100-A11/13 [K23765]
125360049: protein S100-A12-like [K23766]
125360050: protein S100-A12-like [K23766]
S100a16 (125360040): protein S100-A16 [K23768]
Tchhl1 (125360203): trichohyalin-like protein 1 [K23769]
Sdr9c7 (125354363): short-chain dehydrogenase/reductase family 9C member 7 [K24425; EC 1.1.1.-]
Asprv1 (125355960): retroviral-like aspartic protease 1 [K24552; EC 3.4.23.-]
Cers3 (125368509): very-long-chain ceramide synthase / ultra-long-chain ceramide synthase [K24622; EC 2.3.1.297, 2.3.1.298]
Ivl (125360188): involucrin [K28330]
125360054: small proline-rich protein 4-like [K28331]
125360039: late cornified envelope protein 3D-like [K28332]
125360191: late cornified envelope protein 1A-like [K28332]
Kazn (125354597): kazrin [K28344]
Pkp3 (125361540): plakophilin 3 [K28841]
